MapMan bin: Coenzyme metabolism > iron-sulfur cluster assembly machinery > plastidial SUF system > transfer phase > scaffold protein (NFU1/2/3)
Species: Malus domestica
Database: MapMan bin assignment (PLAZA 5.0)
Identifier: 7.11.1.2.2
Parent bin: Coenzyme metabolism > iron-sulfur cluster assembly machinery > plastidial SUF system > transfer phase

Genes assigned to this bin (5):
- MD08G1240400
- MD15G1433600
- MD16G1254000
- MD16G1254100
- MD17G1279000
